Organism: Tamlana carrageenivorans UJ94, genome GCF_002893765.1 (Bacteroidota); 5 of 8 orthologous groups of one pathway present.

- Pgl, 6-phosphogluconolactonase (COG0363; EC 3.1.1.31): C1A40_RS14415 (WP_102996500.1, 640 aa)
- Rpe, Ribulose-5-phosphate 3-epimerase (COG0036; EC 5.1.3.1): C1A40_RS11250 (WP_102995973.1, 220 aa)
- RpiB, Ribose 5-phosphate isomerase B (COG0698; EC 5.3.1.6): C1A40_RS06615 (WP_102995208.1, 144 aa)
- TktA, Transketolase (COG0021; EC 2.2.1.1): C1A40_RS08495 (WP_102995529.1, 681 aa)
- TalB, Transaldolase (COG0176; EC 2.2.1.2): C1A40_RS08500 (WP_102995530.1, 217 aa)
Not found in this genome: Zwf (COG0364), Gnd (COG0362), RpiA (COG0120)

Pathway or system: Pentose phosphate pathway.
